# Protein export - Rhizobium lusitanum
KEGG pathway rls03060
Organism: Rhizobium lusitanum (Prokaryotes > Bacteria > Alphaproteobacteria > Rhizobium)
Genes are placed on KEGG's reference pathway by orthology. The organism may not use every step.
Class: Genetic Information Processing > Folding, sorting and degradation

The protein export is the active transport of proteins from the cytoplasm to the exterior of the cell, or to the periplasmic compartment in Gram-negative bacteria. The sec dependent pathway is the general protein export system that transports newly synthesized proteins into or across the cell membrane. The translocation channel is formed from a conserved trimeric membrane protein complex, called the Sec61/SecY complex. The twin-arginine translocation (Tat) pathway is another protein transport system that transports folded proteins in bacteria, archaea, and chloroplasts. Many Tat systems comprise three functionally different membrane proteins, TatA, TatB, and TatC, but TatA and TatE seem to have overlapping functions, with TatA having by far the more important role.

## Genes
* secY (HB780_14260): preprotein translocase subunit SecY [K03076]
* secE (HB780_14090): preprotein translocase subunit SecE [K03073]
* HB780_14990: protein translocase subunit SecDF [K12257]
* secD (HB780_28845): protein translocase subunit SecD [K12257]
* yajC (HB780_14985): preprotein translocase subunit YajC [K03210]
* yidC (HB780_28325): membrane protein insertase YidC [K03217]
* secA (HB780_23135): preprotein translocase subunit SecA [K03070; EC 7.4.2.8]
* secB (HB780_25855): protein-export chaperone SecB [K03071]
* ffh (HB780_24155): signal recognition particle protein [K03106; EC 3.6.5.4]
* ffs (HB780_26410): signal recognition particle sRNA small type [K01983]
* tatB (HB780_14950): twin-arginine translocase subunit TatB [K03117]
* tatC (HB780_14955): twin-arginine translocase subunit TatC [K03118]
* lepB (HB780_31610): signal peptidase I [K03100; EC 3.4.21.89]
* HB780_28075: signal peptidase II [K03101; EC 3.4.23.36]
